superpathway of carotenoid biosynthesis in plants

Organism: Sorghum bicolor
Source: SorghumBicolorCyc table of 20230103 (computationally predicted pathway/genome database)

Identifier: CAROTENOID-PWY
Pathway class: Carotenoid Biosynthesis
Sub-pathways: violaxanthin, antheraxanthin and zeaxanthin interconversion; trans-lycopene biosynthesis II (oxygenic phototrophs and green sulfur bacteria); zeaxanthin biosynthesis; lutein biosynthesis; δ-carotene biosynthesis; β-carotene biosynthesis
Linked pathways: geranylgeranyl diphosphate -> geranylgeranyl diphosphate biosynthesis; δ-carotene -> lactucaxanthin biosynthesis; trans-neoxanthin -> abscisic acid biosynthesis
Evidence in the reference record: computational

Summary (from the reference record of this pathway):
General information: Carotenoids with cyclic ends are integral constituents of plants, algae and cyanobacteria photosynthetic reaction centers. Animals, including humans, cannot synthesize carotenoids, although they are an essential source of retinoids and vitamin A. These isoprenoids pigments are lipid-soluble and are involved in a variety of functions including: protection against photooxidative stress through energy-dissipation of excess light absorbed by the antenna pigments; light-harvest for photosynthesis; the prominent lutein, as well as zeaxanthin, are involved in the reduction of cataract and macular degeneration; others are exploited as coloring agents in flowers and fruits to attract pollinators (and in industry as food colorant) and agents of seed dispersal; finally they are precursors for the plant growth hormone abscisic acid and vitamin A (for a succinct review of the applications of carotenoids, see [PMID 15012246]). Carotenoids are C40 isoprenoids which consist of eight isoprene units and can be divided in two major groups: carotene and xanthophylls. Carotenes are linear or cyclized hydrocarbons such as lycopene, α-carotene and β-carotene. Xanthophylls are oxygenated derivatives (epoxy, keto or hydroxyl groups) of carotenes; for example: lutein, zeaxanthin. The carotenoid composition varies from species to species; the concentration and composition of xanthophylls are affected by light intensity and the accumulation of specific carotenoids in fruit and flower chromoplasts is a highly, developmentally regulated process [PMID 12232210, 8485401]. Important carotenoids variations are observed during fruit ripening (for review, see [PMID 10205893]). Higher plant chloroplasts typically accumulate lutein, β-carotene, violaxanthin and neoxanthin in the thylakoid membrane-bound photosystems [PMID 1885603]. β-Carotene is generally found in the reaction center where it plays a critical photoprotective role by quenching triplet chlorophyll and singlet oxygen, and can undergo rapid degradation during photooxidation. Adjacent to the reaction centers, in the core complex proteins, β-carotene and lutein can be found [PMID 1885603, 8444169]. Finally, the surrounding antenna complexes contain xanthophylls (lutein, violaxanthin and neoxanthin) [PMID 1885603, 8444169]. In the chromoplasts of ripening fruits and flower petals, and in the chloroplasts of senescing leaves, the carotenoids are found in membranes or in oil bodies or other structures within the stroma. This pathway: The carotenoid pigments are synthesized in the plastids of plants where it is derived from the pathways of isoprenoid biosynthesis (for review, see [PMID 15012246]). More specifically, the first committed step of carotenoid biosynthesis is that of the formation of phytoene from geranylgeranyl diphosphate, obtained from the superpathway of geranylgeranyl diphosphate biosynthesis II (via MEP). This conversion is in fact a two-step reaction catalyzed by the enzyme phytoene synthase. Phytoene then undergoes a series of four desaturation reactions leading to the formation of all-trans-lycopene via all-trans phytofluene, all-trans-ζ-carotene, all-trans neurosporene. Although the desaturation steps use all-trans compounds in bacteria, plants accumulate small amounts of cis-carotenes indicative of additional cis-to-trans isomerization steps (see note below). An important branch-point in the biosynthesis of carotenoids lies in the cyclization of the linear, pink all-trans-lycopene into carotenes with all-β-, all-ε- or mixed β and ε rings. Carotenoids with two ε rings are, however, rarely observed in plants and algae, and, when detected, are usually found in trace amounts; lettuce is a rare example of plants known to accumulate substantial amounts of bicyclic ε ring carotenoids (see lactucaxanthin biosynthesis). The cyclization reaction are catalyzed by lycopene β- or ε-cyclases. These cyclases all share an amino acid sequence signature that is conserved in those enzymes and binds dinucleotides such as FAD and NADP [PMID 8837512], but otherwise share little resemblance. The formation of α-carotene from lycopene is likely to proceed by the addition of a β-ring to δ-carotene. The alternative route (addition of an ε-ring to γ-carotene) appears unlikely as the ε-cyclase does not seem to be able to add a second ε ring to the monocyclic δ-carotene [PMID 8837512]. Finally, the carotenes are oxygenated in various ways (hydroxylation, epoxydation, de-epoxidation) to form xanthophylls which comprise most of the carotenoid pigments in the thylakoid membrane of plants. Hydroxylations play an important role in the oxygenation of carotenes and are catalyzed by hydroxylases acting specifically onto β or ε rings. It has been postulated that the regulation of ε-cyclase, possibly through control of gene expression, determines xanthophylls composition in leaves and other plant tissues, since its products (δ-carotene) is destined to the α-carotene branch [PMID 10205893]. In photosynthetic tissues, carotenoids generally occur as their stable trans configuration. For neoxanthin, however, it would appear that the 9'-cis isomer: 9'-cis-neoxanthin, is favored in photosynthetic tissues, while trans-neoxanthin preferentially accumulates in non-photosynthetic plant tissues or plants grown in the dark or under low light conditions [PMID 11029576]. It has been postulated that a Δ9'-neoxanthin isomerase may exist in spinach [PMID 10725601]; moreover, while both isomers were detected during the characterization of the tomato neoxanthin synthase, the authors deemed the isomerization unlikely to be due to the activity of the enzyme per se [PMID 11029576]. Important note on cis-to-trans isomerization for plants carotenoid biosynthesis: The carotenoid biosynthesis pathway is shown here with all its compounds in their trans configuration. Recent data suggests, however, that carotenoid biosynthesis in plants proceeds via the cis-to-trans isomerization of various carotenes during the desaturation process [PMID 11884678, 11884677, 15557094]. A number of plant enzyme with carotenoid isomerase activity have been described that can catalyze various cis-to-trans isomerization reactions exemplified by: prolycopene => all-trans-lycopene.

Steps:
[trans-lycopene biosynthesis II (oxygenic phototrophs and green sulfur bacteria)]
1. 2 geranylgeranyl diphosphate => prephytoene diphosphate + diphosphate (EC 2.5.1.32; 2.5.1.32-RXN)
   enzyme: 15-cis-phytoene synthase, encoded by Sobic.010G276400, Sobic.008G180800, Sobic.001G088700, Sobic.002G292600
2. prephytoene diphosphate => 15-cis-phytoene + diphosphate (EC 2.5.1.32; RXNARA-8002)
   enzyme: 15-cis-phytoene synthase, encoded by Sobic.010G276400, Sobic.008G180800, Sobic.001G088700, Sobic.002G292600
3. 15-cis-phytoene + a plastoquinone => 15,9'-di-cis-phytofluene + a plastoquinol (RXN-12243)
   enzyme: 15-cis-phytoene desaturase, encoded by Sobic.006G232600, Sobic.006G177400, Sobic.002G383400
4. 15,9'-di-cis-phytofluene + a plastoquinone => 9,15,9'-tri-cis-ζ-carotene + a plastoquinol (RXN-12244)
   enzyme: 15-cis-phytoene desaturase, encoded by Sobic.006G232600, Sobic.006G177400, Sobic.002G383400
5. 9,15,9'-tri-cis-ζ-carotene <=> 9,9'-di-cis-ζ-carotene (EC 5.2.1.12; RXN-11354; spontaneous)
   enzyme: ζ-carotene isomerase, encoded by Sobic.008G096800
6. 9,9'-di-cis-ζ-carotene + an electron-transfer quinone => 7,9,9'-cis-neurosporene + an electron-transfer quinol (RXN-11356)
   enzyme: 9,9'-di-cis-ζ-carotene desaturase, encoded by Sobic.002G072400
7. 7,9,9'-cis-neurosporene + an electron-transfer quinone => prolycopene + an electron-transfer quinol (RXN-11357)
   enzyme: 9,9′-dicis-ζ-carotene desaturase, encoded by Sobic.002G072400
8. prolycopene => all-trans-lycopene (EC 5.2.1.13; RXN-8042)
   enzyme: prolycopene isomerase, encoded by Sobic.005G160500, Sobic.001G018000
[β-carotene biosynthesis]
9. all-trans-lycopene => γ-carotene (EC 5.5.1.19; RXN1F-150)
   enzyme: lycopen β-monocyclase, encoded by Sobic.004G074000
10. γ-carotene => β-carotene (EC 5.5.1.19; RXN1F-151)
   no enzyme is linked to this step in the database
[zeaxanthin biosynthesis]
11. β-carotene + dioxygen + 2 reduced ferredoxin [iron-sulfur] cluster + 2 H+ => β-cryptoxanthin + H2O + 2 oxidized ferredoxin [iron-sulfur] cluster (EC 1.14.99.-; RXN-8025)
   enzyme: /β-carotene 3-hydroxylase, encoded by Sobic.006G188200
12. β-cryptoxanthin + dioxygen + 2 reduced ferredoxin [iron-sulfur] cluster + 2 H+ => zeaxanthin + H2O + 2 oxidized ferredoxin [iron-sulfur] cluster (EC 1.14.99.-; RXN-8026)
   enzyme: β-cryptoxanthin 3'-hydroxylase, encoded by Sobic.006G188200
[violaxanthin, antheraxanthin and zeaxanthin interconversion]
13. H+ + antheraxanthin + L-ascorbate => zeaxanthin + dehydroascorbate + H2O (EC 1.10.99.3; RXN-7985)
   enzyme: violaxanthin de-epoxidase, encoded by Sobic.003G277400, Sobic.006G049200
   follows step 14
14. zeaxanthin + 2 reduced ferredoxin [iron-sulfur] cluster + 2 H+ + dioxygen => antheraxanthin + 2 oxidized ferredoxin [iron-sulfur] cluster + H2O (EC 1.14.13.90; RXN-7978)
   enzyme: zeaxanthin epoxidase, encoded by Sobic.008G021300, Sobic.004G213100, Sobic.007G140200, Sobic.006G097500, Sobic.006G222700
15. H+ + violaxanthin + L-ascorbate => antheraxanthin + dehydroascorbate + H2O (EC 1.10.99.3; RXN-7984)
   enzyme: violaxanthin de-epoxidase, encoded by Sobic.003G277400, Sobic.006G049200
   follows step 16
16. antheraxanthin + 2 reduced ferredoxin [iron-sulfur] cluster + 2 H+ + dioxygen => violaxanthin + 2 oxidized ferredoxin [iron-sulfur] cluster + H2O (EC 1.14.13.90; RXN-7979)
   enzyme: antheraxanthin epoxidase, encoded by Sobic.008G021300, Sobic.004G213100, Sobic.007G140200, Sobic.006G097500, Sobic.006G222700
   follows step 14
[δ-carotene biosynthesis]
17. all-trans-lycopene => δ-carotene (EC 5.5.1.18; RXN1F-147)
   no enzyme is linked to this step in the database
[lutein biosynthesis]
18. δ-carotene => α-carotene (EC 5.5.1.19; RXN1F-148)
   no enzyme is linked to this step in the database
19. H+ + α-carotene + NADPH + dioxygen => zeinoxanthin + NADP+ + H2O (EC 1.14.99; RXN-5961)
   no enzyme is linked to this step in the database
20. zeinoxanthin + a reduced [NADPH-hemoprotein reductase] + dioxygen => lutein + an oxidized [NADPH-hemoprotein reductase] + H2O (EC 1.14.14.158; RXN-5962)
   enzyme: zeinoxanthin ε-monooxygenase, encoded by Sobic.004G346000, Sobic.004G057900, Sobic.001G308200

Genes (23): Sobic.010G276400, Sobic.008G180800, Sobic.001G088700, Sobic.002G292600, Sobic.006G232600, Sobic.006G177400, Sobic.002G383400, Sobic.008G096800, Sobic.002G072400, Sobic.005G160500, Sobic.001G018000, Sobic.004G074000, Sobic.006G188200, Sobic.003G277400, Sobic.006G049200, Sobic.008G021300, Sobic.004G213100, Sobic.007G140200, Sobic.006G097500, Sobic.006G222700, Sobic.004G346000, Sobic.004G057900, Sobic.001G308200
